Organism: Methylomonas koyamae. Proteins placed by automatic annotation (unreviewed entries).

Sub-pathway: (S)-dihydroorotate from bicarbonate
Step 1 of 3: carbamoyl-phosphate synthase (glutamine-hydrolyzing) (EC 6.3.5.5); glutaminase (EC 3.5.1.2). Genes: carA (A1355_20540, A0A177P500)
  hydrogencarbonate + L-glutamine + 2 ATP + H2O = carbamoyl phosphate + L-glutamate + 2 ADP + phosphate + 2 H(+) [RHEA:18633]
  L-glutamine + H2O = L-glutamate + NH4(+) [RHEA:15889]
Step 1 of 3: carbamoyl-phosphate synthase (glutamine-hydrolyzing) (EC 6.3.5.5); carbamoyl-phosphate synthase (ammonia) (EC 6.3.4.16). Genes: carB (A1355_20535, A0A177P371)
  hydrogencarbonate + L-glutamine + 2 ATP + H2O = carbamoyl phosphate + L-glutamate + 2 ADP + phosphate + 2 H(+) [RHEA:18633]
  hydrogencarbonate + NH4(+) + 2 ATP = carbamoyl phosphate + 2 ADP + phosphate + 2 H(+) [RHEA:18029]
Step 2 of 3: aspartate carbamoyltransferase (EC 2.1.3.2). Genes: pyrB (A1355_18680, A0A177P8X0)
  carbamoyl phosphate + L-aspartate = N-carbamoyl-L-aspartate + phosphate + H(+) [RHEA:20013]
Step 3 of 3: dihydroorotase (EC 3.5.2.3). Genes: pyrC (A1355_14985, A0A177N291)
  (S)-dihydroorotate + H2O = N-carbamoyl-L-aspartate + H(+) [RHEA:24296]

Sub-pathway: orotate from (S)-dihydroorotate (quinone route)
Step 1 of 1: dihydroorotate dehydrogenase (quinone) (EC 1.3.5.2). Genes: pyrD (A1355_18405, A0A177PCP5)
  (S)-dihydroorotate + a quinone = orotate + a quinol [RHEA:30187]

Sub-pathway: UMP from orotate
Step 1 of 2: orotate phosphoribosyltransferase (EC 2.4.2.10). Genes: pyrE (A1355_14220, A0A177N4U1)
  orotidine 5'-phosphate + diphosphate = orotate + 5-phospho-alpha-D-ribose 1-diphosphate [RHEA:10380]
Step 2 of 2: orotidine-5'-phosphate decarboxylase (EC 4.1.1.23). Genes: pyrF (A1355_01210, A0A177PFZ4)
  orotidine 5'-phosphate + H(+) = UMP + CO2 [RHEA:11596]

Not placed at a step:
Other members. Genes: A1355_10915 (A0A177NBJ5)

Pathway: UMP biosynthesis via de novo pathway (pyrimidine metabolism) in Methylomonas koyamae.
